EMBL GEMs Nocardia niwae NBRC 108934 DSM 45340: Threonine and Lysine Metabolism
Organism: Nocardia niwae NBRC 108934 DSM 45340
14 reactions and 20 genes.
The model file names no subsystems; reactions are grouped by the subsystem or pathway that their identifiers have in BiGG, VMH, KEGG or MetaCyc, so a group may be only a fragment of its pathway.

1. Aspartate kinase, EC 2.7.2.4
   L-Aspartate + ATP <=> 4-Phospho-L-aspartate + ADP  (cytosol)
   Genes: WP_063018884.1

2. Aspartate-semialdehyde dehydrogenase, EC 1.2.1.11
   L-Aspartate 4-semialdehyde + Nicotinamide adenine dinucleotide phosphate + Phosphate <=> 4-Phospho-L-aspartate + H+ + Nicotinamide adenine dinucleotide phosphate - reduced  (cytosol)
   Genes: WP_063018882.1

3. L-allo-threonine dehydrogenase, EC 1.1.1.381
   L-Allo-threonine + Nicotinamide adenine dinucleotide phosphate <=> L-2-Amino-3-oxobutanoate + H+ + Nicotinamide adenine dinucleotide phosphate - reduced  (cytosol)
   Genes: WP_063017359.1

4. Homoserine dehydrogenase (NADPH), EC 1.1.1.3
   L-Homoserine + Nicotinamide adenine dinucleotide phosphate <=> L-Aspartate 4-semialdehyde + H+ + Nicotinamide adenine dinucleotide phosphate - reduced  (cytosol)
   Genes: WP_084489324.1

5. Dihydrodipicolinate synthase
   L-Aspartate 4-semialdehyde + Pyruvate => 2,3-Dihydrodipicolinate + H+ + 2 H2O  (cytosol)
   Genes: WP_063020771.1 or WP_063021136.1

6. Dihydrodipicolinate reductase (NADPH), EC 1.3.1.26
   2,3-Dihydrodipicolinate + H+ + Nicotinamide adenine dinucleotide phosphate - reduced => Nicotinamide adenine dinucleotide phosphate + 2,3,4,5-Tetrahydrodipicolinate  (cytosol)
   Genes: WP_063021142.1 or WP_063023546.1

7. Tetrahydrodipicolinate succinylase, EC 2.3.1.117
   H2O + Succinyl-CoA + 2,3,4,5-Tetrahydrodipicolinate => Coenzyme A + N-Succinyl-2-L-amino-6-oxoheptanedioate  (cytosol)
   Genes: WP_063020718.1 or WP_084489380.1

8. Succinyldiaminopimelate transaminase, EC 2.6.1.17
   2-Oxoglutarate + N-Succinyl-LL-2,6-diaminoheptanedioate <=> L-Glutamate + N-Succinyl-2-L-amino-6-oxoheptanedioate  (cytosol)
   Genes: WP_063023208.1 or WP_063024008.1

9. Homoserine kinase, EC 2.7.1.39
   ATP + L-Homoserine => ADP + H+ + O-Phospho-L-homoserine  (cytosol)
   Genes: WP_063023103.1

10. Threonine synthase, EC 4.2.3.1
   H2O + O-Phospho-L-homoserine => Phosphate + L-Threonine  (cytosol)
   Genes: WP_063022924.1

11. Succinyl-diaminopimelate desuccinylase, EC 3.5.1.18
   H2O + N-Succinyl-LL-2,6-diaminoheptanedioate => LL-2,6-Diaminoheptanedioate + Succinate  (cytosol)
   Genes: WP_063020329.1 or WP_084489381.1

12. Diaminopimelate epimerase, EC 5.1.1.7
   LL-2,6-Diaminoheptanedioate <=> Meso-2,6-Diaminoheptanedioate  (cytosol)
   Genes: WP_063021219.1

13. Diaminopimelate decarboxylase, EC 4.1.1.20
   Meso-2,6-Diaminoheptanedioate + H+ => CO2 + L-Lysine  (cytosol)
   Genes: WP_063021621.1 or WP_063022926.1

14. Lysine decarboxylase, EC 4.1.1.18
   H+ + L-Lysine => 1,5-Diaminopentane + CO2  (cytosol)
   Genes: WP_063020545.1